A KEGG organism pathway
Organism: Caretta caretta (Loggerhead turtle) (Eukaryotes > Animals > Reptiles > Testudines)
Genes are placed on KEGG's reference pathway by orthology. The organism may not use every step.

## Reaction sequence 1
(1) Uracil <=> 5,6-Dihydrouracil. 5,6-Dihydrouracil + NADP+ <=> Uracil + NADPH + H+ (R00978, EC 1.3.1.2). Catalysed by dihydropyrimidine dehydrogenase (NADP+): DPYD (125640767).
(2) 5,6-Dihydrouracil <=> 3-Ureidopropionate. 5,6-Dihydrouracil + H2O <=> 3-Ureidopropionate (R02269, EC 3.5.2.2). Catalysed by dihydropyrimidinase: DPYS (125632749).
(3) 3-Ureidopropionate => beta-Alanine. 3-Ureidopropionate + H2O <=> beta-Alanine + CO2 + Ammonia (R00905, EC 3.5.1.6). Catalysed by beta-ureidopropionase: UPB1 (125622969).
(4) New starting compound: Thymine <=> (R)-5,6-Dihydrothymine. (R)-5,6-Dihydrothymine + NADP+ <=> Thymine + NADPH + H+ (R01415, EC 1.3.1.2). Catalysed by dihydropyrimidine dehydrogenase (NADP+): DPYD.
(5) (R)-5,6-Dihydrothymine <=> (R)-3-Ureidoisobutyrate. (R)-5,6-Dihydrothymine + H2O <=> (R)-3-Ureidoisobutyrate (R03055, EC 3.5.2.2). Catalysed by dihydropyrimidinase: DPYS.
(6) (R)-3-Ureidoisobutyrate => (R)-3-Amino-2-methylpropanoate. (R)-3-Ureidoisobutyrate + H2O <=> (R)-3-Amino-2-methylpropanoate + CO2 + Ammonia (R04666, EC 3.5.1.6). Catalysed by beta-ureidopropionase: UPB1.

## Reaction sequence 2
(1) UDP => dUDP. dUDP + Thioredoxin disulfide + H2O <=> Thioredoxin + UDP (R02018, EC 1.17.4.1). Catalysed by ribonucleoside-diphosphate reductase subunit M1: RRM1 (125631265); ribonucleoside-diphosphate reductase subunit M2: RRM2B (125632731), RRM2 (125634563).
(2) dUDP <=> dUTP. ATP + dUDP <=> ADP + dUTP (R02331, EC 2.7.4.6). Catalysed by nucleoside-diphosphate kinase: NME7 (125621038), 125621661, NME1 (125621662), NME6 (125625030), NME3 (125643759), NME4 (125644020); adenylate/nucleoside-diphosphate kinase: AK9 (125634292).
(3) dUTP => dUMP. dUTP + H2O <=> dUMP + Diphosphate (R02100, EC 3.6.1.23). Catalysed by dUTP diphosphatase: DUT (125643457).
(4) dUMP => dTMP. dUMP + 5,10-Methylenetetrahydrofolate <=> Dihydrofolate + dTMP (R02101, EC 2.1.1.45). Catalysed by thymidylate synthase: TYMS (125632355).
(5) dTMP => dTDP. ATP + dTMP <=> ADP + dTDP (R02094, EC 2.7.4.9). Catalysed by dTMP kinase: DTYMK (125642358).
(6) dTDP <=> dTTP. ATP + dTDP <=> ADP + dTTP (R02093, EC 2.7.4.6). Catalysed by nucleoside-diphosphate kinase: NME7, 125621661, NME1, NME6, NME3, NME4; adenylate/nucleoside-diphosphate kinase: AK9.

## Reaction sequence 3
(1) UMP <=> UDP. ATP + UMP <=> ADP + UDP (R00158, EC 2.7.4.14). Catalysed by UMP-CMP kinase: CMPK1 (125641402); UMP-CMP kinase 2, mitochondrial: CMPK2 (125634538).
(2) UDP <=> UTP. ATP + UDP <=> ADP + UTP (R00156, EC 2.7.4.6). Catalysed by nucleoside-diphosphate kinase: NME7, 125621661, NME1, NME6, NME3, NME4; adenylate/nucleoside-diphosphate kinase: AK9.
(3) UTP => CTP. ATP + UTP + Ammonia <=> ADP + Orthophosphate + CTP (R00571, EC 6.3.4.2). Catalysed by CTP synthase: CTPS1 (125624698), CTPS2 (125641570). Alternatively: ATP + UTP + L-Glutamine + H2O <=> ADP + Orthophosphate + CTP + L-Glutamate (R00573, EC 6.3.4.2). Catalysed by CTP synthase: CTPS1, CTPS2.
(4) CTP <=> CDP. ATP + CDP <=> ADP + CTP (R00570, EC 2.7.4.6). Catalysed by nucleoside-diphosphate kinase: NME7, 125621661, NME1, NME6, NME3, NME4; adenylate/nucleoside-diphosphate kinase: AK9.

## Reaction sequence 4
(1) ADP => dADP. dADP + Thioredoxin disulfide + H2O <=> Thioredoxin + ADP (R02017, EC 1.17.4.1). Catalysed by ribonucleoside-diphosphate reductase subunit M1: RRM1; ribonucleoside-diphosphate reductase subunit M2: RRM2B, RRM2.
(2) dADP => dATP. ATP + dADP <=> ADP + dATP (R01137, EC 2.7.4.6). Catalysed by nucleoside-diphosphate kinase: NME7, 125621661, NME1, NME6, NME3, NME4; adenylate/nucleoside-diphosphate kinase: AK9.
(3) New starting compound: GDP => dGDP. dGDP + Thioredoxin disulfide + H2O <=> GDP + Thioredoxin (R02019, EC 1.17.4.1). Catalysed by ribonucleoside-diphosphate reductase subunit M1: RRM1; ribonucleoside-diphosphate reductase subunit M2: RRM2B, RRM2.
(4) dGDP => dGTP. ATP + dGDP <=> ADP + dGTP (R01857, EC 2.7.4.6). Catalysed by nucleoside-diphosphate kinase: NME7, 125621661, NME1, NME6, NME3, NME4; adenylate/nucleoside-diphosphate kinase: AK9.
(5) New starting compound: CDP => dCDP. dCDP + Thioredoxin disulfide + H2O <=> Thioredoxin + CDP (R02024, EC 1.17.4.1). Catalysed by ribonucleoside-diphosphate reductase subunit M1: RRM1; ribonucleoside-diphosphate reductase subunit M2: RRM2B, RRM2.
(6) dCDP <=> dCTP. ATP + dCDP <=> ADP + dCTP (R02326, EC 2.7.4.6). Catalysed by nucleoside-diphosphate kinase: NME7, 125621661, NME1, NME6, NME3, NME4; adenylate/nucleoside-diphosphate kinase: AK9.
(7) New starting compound: UDP => dUDP. Reaction R02018 (RRM1, RRM2B, RRM2), as in step 1 of reaction sequence 2.
(8) dUDP <=> dUTP. Reaction R02331 (NME7, 125621661, NME1, NME6, NME3, NME4, AK9), as in step 2 of reaction sequence 2.

## Reaction sequence 5
(1) L-Glutamine => Carbamoyl phosphate. 2 ATP + L-Glutamine + HCO3- + H2O <=> 2 ADP + Orthophosphate + L-Glutamate + Carbamoyl phosphate (R00575, EC 6.3.5.5). Catalysed by carbamoyl-phosphate synthase / aspartate carbamoyltransferase / dihydroorotase: CAD (125634841).
(2) Carbamoyl phosphate => N-Carbamoyl-L-aspartate. Carbamoyl phosphate + L-Aspartate <=> Orthophosphate + N-Carbamoyl-L-aspartate (R01397, EC 2.1.3.2). Catalysed by carbamoyl-phosphate synthase / aspartate carbamoyltransferase / dihydroorotase: CAD.
(3) N-Carbamoyl-L-aspartate <=> (S)-Dihydroorotate. (S)-Dihydroorotate + H2O <=> N-Carbamoyl-L-aspartate (R01993, EC 3.5.2.3). Catalysed by carbamoyl-phosphate synthase / aspartate carbamoyltransferase / dihydroorotase: CAD.
(4) (S)-Dihydroorotate <=> Orotate. (S)-Dihydroorotate + Quinone <=> Orotate + Hydroquinone (R01868, EC 1.3.5.2). Catalysed by dihydroorotate dehydrogenase: DHODH (125620679).
(5) Orotate + 5-Phospho-alpha-D-ribose 1-diphosphate <=> Orotidine 5'-phosphate. Orotidine 5'-phosphate + Diphosphate <=> Orotate + 5-Phospho-alpha-D-ribose 1-diphosphate (R01870, EC 2.4.2.10). Catalysed by uridine monophosphate synthetase: UMPS (125644706).
(6) Orotidine 5'-phosphate => UMP. Orotidine 5'-phosphate <=> UMP + CO2 (R00965, EC 4.1.1.23). Catalysed by uridine monophosphate synthetase: UMPS.

## Further reactions
* UMP => Uridine. UMP + H2O <=> Uridine + Orthophosphate (R00963, EC 3.1.3.5). Catalysed by 5'-nucleotidase: NT5C (125621722), NT5C1A (125624779), NT5C1B (125634596), 125636919, 125638505, NT5C2 (125640067), NT5M (125644413); 5'-nucleotidase: NT5E (125634408).
* Uridine => UMP. ATP + Uridine <=> ADP + UMP (R00964, EC 2.7.1.48). Catalysed by uridine kinase: UCKL1 (125622190), UCK1 (125623367), UCK2 (125640871).
* Uracil <=> Pseudouridine 5'-phosphate. Uracil + D-Ribose 5-phosphate <=> Pseudouridine 5'-phosphate + H2O (R01055, EC 4.2.1.70). Catalysed by pseudouridylate synthase / pseudouridine kinase: 125627037.
* Uridine => UMP. UTP + Uridine <=> UDP + UMP (R00967). Catalysed by uridine kinase: UCKL1, UCK1, UCK2.
* Uridine => UMP. GTP + Uridine <=> GDP + UMP (R00968, EC 2.7.1.48). Catalysed by uridine kinase: UCKL1, UCK1, UCK2.
* Uridine => UMP. ITP + Uridine <=> IDP + UMP (R00970). Catalysed by uridine kinase: UCKL1, UCK1, UCK2.
* Uridine <=> Uracil. Uridine + Orthophosphate <=> Uracil + alpha-D-Ribose 1-phosphate (R01876, EC 2.4.2.3). Catalysed by uridine phosphorylase: UPP1 (125631867).
* Uridine => UMP. dGTP + Uridine <=> dGDP + UMP (R01880). Catalysed by uridine kinase: UCKL1, UCK1, UCK2.
* Uridine => UMP. dTTP + Uridine <=> dTDP + UMP (R02097). Catalysed by uridine kinase: UCKL1, UCK1, UCK2.
* Uridine => UMP. dCTP + Uridine <=> dCDP + UMP (R02327). Catalysed by uridine kinase: UCKL1, UCK1, UCK2.
* Uridine => UMP. dUTP + Uridine <=> dUDP + UMP (R02332). Catalysed by uridine kinase: UCKL1, UCK1, UCK2.
* UDP => UMP. UDP + H2O <=> UMP + Orthophosphate (R00155, EC 3.6.1.5, 3.6.1.6). Catalysed by apyrase: 125623445, 125623616, 125623618, ENTPD3 (125631672), ENTPD1 (125640270); ectonucleoside triphosphate diphosphohydrolase 5/6: ENTPD6 (125633243), ENTPD5 (125639241); soluble calcium-activated nucleotidase 1: CANT1 (125621298); ectonucleoside triphosphate diphosphohydrolase 4: ENTPD4 (125626456).
* dUMP => dUDP. ATP + dUMP <=> ADP + dUDP (R02098, EC 2.7.4.9). Catalysed by dTMP kinase: DTYMK.
* dUMP => Deoxyuridine. dUMP + H2O <=> Deoxyuridine + Orthophosphate (R02102, EC 3.1.3.5, 3.1.3.89). Catalysed by 5'-nucleotidase: NT5C, NT5C1A, NT5C1B, 125636919, 125638505, NT5C2, NT5M; 5'-deoxynucleotidase: HDDC2 (125634209); 5'-nucleotidase: NT5E.
* Deoxyuridine => dUMP. ATP + Deoxyuridine <=> ADP + dUMP (R02099, EC 2.7.1.21). Catalysed by thymidine kinase: TK2 (125620835), TK1 (125620958).
* Deoxyuridine <=> Uracil. Deoxyuridine + Orthophosphate <=> Uracil + 2-Deoxy-D-ribose 1-phosphate (R02484, EC 2.4.2.3, 2.4.2.4). Catalysed by uridine phosphorylase: UPP1; thymidine phosphorylase: TYMP (125630680).
* dTMP => Thymidine. dTMP + H2O <=> Thymidine + Orthophosphate (R01569, EC 3.1.3.5, 3.1.3.89). Catalysed by 5'-nucleotidase: NT5C, NT5C1A, NT5C1B, 125636919, 125638505, NT5C2, NT5M; 5'-deoxynucleotidase: HDDC2; 5'-nucleotidase: NT5E.
* Thymidine => dTMP. ATP + Thymidine <=> ADP + dTMP (R01567, EC 2.7.1.21). Catalysed by thymidine kinase: TK2, TK1.
* Thymidine <=> Thymine + 2-Deoxy-D-ribose 1-phosphate. Thymidine + Orthophosphate <=> Thymine + 2-Deoxy-D-ribose 1-phosphate (R01570, EC 2.4.2.4). Catalysed by thymidine phosphorylase: TYMP.
* dTDP => dTMP. dTDP + H2O <=> dTMP + Orthophosphate (R02092, EC 3.6.1.5). Catalysed by apyrase: 125623445, 125623616, 125623618, ENTPD3, ENTPD1.
* dTTP => dTDP. dTTP + H2O <=> dTDP + Orthophosphate (R02095, EC 3.6.1.5). Catalysed by apyrase: 125623445, 125623616, 125623618, ENTPD3, ENTPD1.
* dTTP => dTMP. dTTP + H2O <=> dTMP + Diphosphate (R11323, EC 3.6.1.9, 3.6.1.-). Catalysed by ectonucleotide pyrophosphatase/phosphodiesterase family member 1/3: ENPP1 (125634163), ENPP3 (125634171); putative bifunctional nucleoside triphosphate pyrophosphatase / methyltransferase: ASMTL (125640759).
* UTP => UDP. UTP + H2O <=> UDP + Orthophosphate (R00159, EC 3.6.1.5). Catalysed by apyrase: 125623445, 125623616, 125623618, ENTPD3, ENTPD1.
* UTP => UMP. UTP + H2O <=> UMP + Diphosphate (R00662, EC 3.6.1.9, 3.6.1.-). Catalysed by ectonucleotide pyrophosphatase/phosphodiesterase family member 1/3: ENPP1, ENPP3; putative bifunctional nucleoside triphosphate pyrophosphatase / methyltransferase: ASMTL.
* CTP => CMP. CTP + H2O <=> CMP + Diphosphate (R00515, EC 3.6.1.9, 3.6.1.-). Catalysed by ectonucleotide pyrophosphatase/phosphodiesterase family member 1/3: ENPP1, ENPP3; putative bifunctional nucleoside triphosphate pyrophosphatase / methyltransferase: ASMTL.
* Cytidine => CMP. ATP + Cytidine <=> ADP + CMP (R00513, EC 2.7.1.48). Catalysed by uridine kinase: UCKL1, UCK1, UCK2.
* CMP => Cytidine. CMP + H2O <=> Cytidine + Orthophosphate (R00511, EC 3.1.3.5, 3.1.3.91). Catalysed by 5'-nucleotidase: NT5C, NT5C1A, NT5C1B, 125636919, 125638505, NT5C2, NT5M; 5'-nucleotidase: NT5E; 7-methylguanosine nucleotidase: NT5C3B (125626710), NT5C3A (125631804).
* Cytidine => CMP. UTP + Cytidine <=> UDP + CMP (R00516). Catalysed by uridine kinase: UCKL1, UCK1, UCK2.
* CMP <=> CDP. ATP + CMP <=> ADP + CDP (R00512, EC 2.7.4.14). Catalysed by UMP-CMP kinase: CMPK1; UMP-CMP kinase 2, mitochondrial: CMPK2.
* CDP => CMP. CDP + H2O <=> CMP + Orthophosphate (R00514, EC 3.6.1.5). Catalysed by apyrase: 125623445, 125623616, 125623618, ENTPD3, ENTPD1.
* dCTP => dCMP. dCTP + H2O <=> dCMP + Diphosphate (R01668, EC 3.6.1.12). Catalysed by dCTP diphosphatase: DCTPP1 (125639142).
* dCMP => dUMP. dCMP + H2O <=> dUMP + Ammonia (R01663, EC 3.5.4.12). Catalysed by dCMP deaminase: DCTD (125635784).
* dCMP => Deoxycytidine. dCMP + H2O <=> Deoxycytidine + Orthophosphate (R01664, EC 3.1.3.5, 3.1.3.89). Catalysed by 5'-nucleotidase: NT5C, NT5C1A, NT5C1B, 125636919, 125638505, NT5C2, NT5M; 5'-deoxynucleotidase: HDDC2; 5'-nucleotidase: NT5E.
* Deoxycytidine => dCMP. ATP + Deoxycytidine <=> ADP + dCMP (R01666, EC 2.7.1.74). Catalysed by deoxycitidine/deoxyadenosine/deoxyguanosine kinase: DCK (125635612).
* dCMP <=> dCDP. ATP + dCMP <=> ADP + dCDP (R01665, EC 2.7.4.14). Catalysed by UMP-CMP kinase: CMPK1; UMP-CMP kinase 2, mitochondrial: CMPK2.
* 2'-Deoxy-5-hydroxymethylcytidine-5'-diphosphate => 2'-Deoxy-5-hydroxymethylcytidine-5'-triphosphate. 2'-Deoxy-5-hydroxymethylcytidine-5'-diphosphate + ATP <=> 2'-Deoxy-5-hydroxymethylcytidine-5'-triphosphate + ADP (R00139, EC 2.7.4.6). Catalysed by nucleoside-diphosphate kinase: NME7, 125621661, NME1, NME6, NME3, NME4.
* Deoxycytidine => Deoxyuridine. Deoxycytidine + H2O <=> Deoxyuridine + Ammonia (R02485, EC 3.5.4.5). Catalysed by cytidine deaminase: CDA (125624451).
* Cytidine => CMP. GTP + Cytidine <=> GDP + CMP (R00517, EC 2.7.1.48). Catalysed by uridine kinase: UCKL1, UCK1, UCK2.
* Cytidine => CMP. dATP + Cytidine <=> dADP + CMP (R01548). Catalysed by uridine kinase: UCKL1, UCK1, UCK2.
* Cytidine => Uridine. Cytidine + H2O <=> Uridine + Ammonia (R01878, EC 3.5.4.5). Catalysed by cytidine deaminase: CDA.
* Cytidine => CMP. dGTP + Cytidine <=> dGDP + CMP (R02091). Catalysed by uridine kinase: UCKL1, UCK1, UCK2.
* Cytidine => CMP. dCTP + Cytidine <=> dCDP + CMP (R02371). Catalysed by uridine kinase: UCKL1, UCK1, UCK2.
* Cytidine => CMP. dUTP + Cytidine <=> dUDP + CMP (R02372). Catalysed by uridine kinase: UCKL1, UCK1, UCK2.
* CTP => CDP. CTP + H2O <=> CDP + Orthophosphate (R00569, EC 3.6.1.5). Catalysed by apyrase: 125623445, 125623616, 125623618, ENTPD3, ENTPD1.
* P1,P4-Bis(5'-uridyl) tetraphosphate => UTP. P1,P4-Bis(5'-uridyl) tetraphosphate + H2O <=> UTP + UMP (R00969, EC 3.6.1.17). Catalysed by bis(5'-nucleosidyl)-tetraphosphatase: NUDT2 (125636873).
* Pseudouridine => Pseudouridine 5'-phosphate. ATP + Pseudouridine <=> ADP + Pseudouridine 5'-phosphate (R03315, EC 2.7.1.83). Catalysed by pseudouridylate synthase / pseudouridine kinase: 125627037.

The pathway described above: Pyrimidine metabolism - Caretta caretta (Loggerhead turtle)
KEGG pathway ccay00240
Class: Metabolism > Nucleotide metabolism

## Modules complete in this genome
* Pyrimidine degradation, uracil => beta-alanine, thymine => 3-aminoisobutanoate (M00046)
* Pyrimidine ribonucleotide biosynthesis, UMP => UDP/UTP,CDP/CTP (M00052)
* Deoxyribonucleotide biosynthesis, ADP/GDP/CDP/UDP => dATP/dGTP/dCTP/dUTP (M00053)
* Pyrimidine deoxyribonucleotide biosynthesis, UDP => dTTP (M00938)
